Exopolysaccharide biosynthesis - Providencia xihuensis
KEGG pathway pxh00543
Organism: Providencia xihuensis (Prokaryotes > Bacteria > Enterobacteria > Providencia)
Projected from a reference pathway through KEGG orthologs, so not all of it need apply to this organism.
Only part of this genome's gene assignments is listed here.
Class: Metabolism > Glycan biosynthesis and metabolism

[Genes]
- cysE (ACE2AL_20010): serine O-acetyltransferase [K00640; EC 2.3.1.30]
- wecA (ACE2AL_19245): UDP-GlcNAc:undecaprenyl-phosphate/decaprenyl-phosphate GlcNAc-1-phosphate transferase [K02851; EC 2.7.8.33, 2.7.8.35]
- wecG (ACE2AL_19190): UDP-N-acetyl-D-mannosaminouronate:lipid I N-acetyl-D-mannosaminouronosyltransferase [K02852; EC 2.4.1.180]
